# Cell wall organisation > pectin > rhamnogalacturonan II > biosynthesis > 1,3-alpha-D-xylosyltransferase

Organism: Daucus carota
Source: MapMan bin assignment (PLAZA 5.0)

Genes assigned to this bin (1):
- DCAR_025233

Identifier: 21.3.3.1.1
Parent bin: Cell wall organisation > pectin > rhamnogalacturonan II > biosynthesis
